A KEGG organism pathway
Organism: Orcinus orca (killer whale) (Eukaryotes > Animals > Mammals > Artiodactyla)
Projected from a reference pathway through KEGG orthologs, so not all of it need apply to this organism.

## Interactions and regulation (reference wiring, genes placed by orthology)
- Key: -> activation, -| inhibition, => induced expression, =| repressed expression, --- binding, -+- dissociation, ..> indirect effect, -/- lost interaction, ... state change.
- PTEN -/- Phosphatidylinositol-3,4,5-trisphosphate
- EGF -> EGFR
- EGFR -> PIK3CA group (PIK3CA, PIK3CD, PIK3CB, PIK3R3, PIK3R2, PIK3R1); GRB2
- GRB2 -> SOS2/SOS1/105748221 [SOS]
- SOS2/SOS1/105748221 [SOS] -> HRAS group (HRAS, KRAS, NRAS, 101271947 [HRAS])
- HRAS group -> BRAF/RAF1/ARAF
- BRAF/RAF1/ARAF -> MAP2K1/MAP2K2 (phosphorylation)
- MAP2K1/MAP2K2 -> MAPK1/MAPK3 (phosphorylation)
- MAPK1/MAPK3 -> ELK1 (phosphorylation)
- PIK3CA group is linked to PDPK1 and ILK via Phosphatidylinositol-3,4,5-trisphosphate
- ILK -> AKT2/AKT1/AKT3 (phosphorylation)
- AKT2/AKT1/AKT3 -| CASP9; BAD; FOXO3 (phosphorylation)
- PDPK1 -> AKT2/AKT1/AKT3 (phosphorylation)
- KRAS -> BRAF/RAF1/ARAF
- the complex of AXIN1/AXIN2 + GSK3B + APC/APC2 -/- CTNNB1
- CTNNB1 -> TCF7 group (TCF7, TCF7L1, TCF7L2, LEF1)
- TCF7 group => MYC; CCND1
- TP53 -/- CDKN1A; GADD45G/GADD45A/GADD45B; BAX; BAK1; DDB2; POLK

## Genes
- PIK3CA (101278075): phosphatidylinositol 4,5-bisphosphate 3-kinase catalytic subunit alpha isoform [K00922; EC 2.7.1.153]
- PIK3CD (101278974): phosphatidylinositol 4,5-bisphosphate 3-kinase catalytic subunit delta isoform isoform X2 [K00922; EC 2.7.1.153]
- PIK3CB (101283011): phosphatidylinositol 4,5-bisphosphate 3-kinase catalytic subunit beta isoform isoform X1 [K00922; EC 2.7.1.153]
- PTEN (101289838): phosphatidylinositol 3,4,5-trisphosphate 3-phosphatase and dual-specificity protein phosphatase PTEN [K01110; EC 3.1.3.16, 3.1.3.48, 3.1.3.67]
- APC (101275920): adenomatous polyposis coli protein isoform X1 [K02085]
- APC2 (101276919): adenomatous polyposis coli protein 2 isoform X4 [K02085]
- CTNNB1 (101289583): catenin beta-1 [K02105]
- AXIN1 (101272348): axin 1 [K02157]
- BAD (101274967): bcl2-associated agonist of cell death [K02158]
- BAX (101285349): apoptosis regulator BAX isoform X1 [K02159]
- TCF7 (101289599): transcription factor 7 isoform X3 [K02620]
- PIK3R3 (101277568): phosphatidylinositol 3-kinase regulatory subunit gamma isoform X1 [K02649]
- PIK3R2 (101281352): phosphatidylinositol 3-kinase regulatory subunit beta isoform X2 [K02649]
- PIK3R1 (101285437): phosphatidylinositol 3-kinase regulatory subunit alpha isoform X1 [K02649]
- 101271947: GTPase HRas-like isoform X4 [K02833]
- HRAS (101286301): GTPase HRas isoform X2 [K02833]
- GSK3B (101283259): glycogen synthase kinase-3 beta isoform X1 [K03083; EC 2.7.11.26]
- SOS2 (101284580): son of sevenless homolog 2 isoform X2 [K03099]
- SOS1 (101286587): son of sevenless homolog 1 isoform X1 [K03099]
- 105748221: son of sevenless [K03099]
- POLK (101276684): DNA polymerase kappa [K03511; EC 2.7.7.7]
- EGF (101283152): pro-epidermal growth factor [K04357]
- EGFR (101275398): epidermal growth factor receptor isoform X2 [K04361; EC 2.7.10.1]
- GRB2 (101271441): growth factor receptor-bound protein 2 [K04364]
- BRAF (101277195): serine/threonine-protein kinase B-raf isoform X4 [K04365; EC 2.7.11.1]
- RAF1 (101272984): RAF proto-oncogene serine/threonine-protein kinase isoform X1 [K04366; EC 2.7.11.1]
- MAP2K1 (101286388): dual specificity mitogen-activated protein kinase kinase 1 [K04368; EC 2.7.12.2]
- MAP2K2 (101287162): dual specificity mitogen-activated protein kinase kinase 2 isoform X1 [K04369; EC 2.7.12.2]
- MAPK1 (101273287): mitogen-activated protein kinase 1 isoform X1 [K04371; EC 2.7.11.24]
- MAPK3 (101289394): mitogen-activated protein kinase 3 [K04371; EC 2.7.11.24]
- ELK1 (101272639): ETS domain-containing protein Elk-1 [K04375]
- MYC (101274490): myc proto-oncogene protein [K04377]
- AXIN2 (101277024): axin-2 isoform X1 [K04385]
- CASP9 (101271677): caspase-9 isoform X1 [K04399; EC 3.4.22.62]
- GADD45G (101281489): growth arrest and DNA damage-inducible protein GADD45 gamma [K04402]
- GADD45A (101281934): growth arrest and DNA damage-inducible protein GADD45 alpha [K04402]
- GADD45B (101285919): growth arrest and DNA damage-inducible protein GADD45 beta isoform X1 [K04402]
- TP53 (101285670): cellular tumor antigen p53 isoform X2 [K04451]
- AKT2 (101272095): RAC-beta serine/threonine-protein kinase isoform X1 [K04456; EC 2.7.11.1]
- AKT1 (101273316): RAC-alpha serine/threonine-protein kinase isoform X2 [K04456; EC 2.7.11.1]
- AKT3 (101288103): RAC-gamma serine/threonine-protein kinase isoform X2 [K04456; EC 2.7.11.1]
- TCF7L1 (101287223): transcription factor 7-like 1 [K04490]
- TCF7L2 (101288107): transcription factor 7-like 2 isoform X13 [K04491]
- LEF1 (101287631): lymphoid enhancer-binding factor 1 isoform X2 [K04492]
- CCND1 (101273294): G1/S-specific cyclin-D1 isoform X2 [K04503]
- ERBB2 (101283619): receptor tyrosine-protein kinase erbB-2 isoform X1 [K05083; EC 2.7.10.1]
- CDH1 (101288322): cadherin-1 isoform X1 [K05689]
- CTNNA1 (101273735): catenin alpha [K05691]
- 101279843: catenin alpha [K05691]
- CTNNA2 (101288906): catenin alpha [K05691]
- ILK (101289017): integrin-linked protein kinase isoform X1 [K06272; EC 2.7.11.1]
- PDPK1 (101270868): LOW QUALITY PROTEIN: 3-phosphoinositide-dependent protein kinase 1 [K06276; EC 2.7.11.1]
- CDKN1A (101288384): cyclin-dependent kinase inhibitor 1 [K06625]
- KRAS (101281897): GTPase KRas isoform X2 [K07827]
- NRAS (101276138): GTPase NRas [K07828]
- MLH1 (101281519): DNA mismatch repair protein MLH1 [K08734]
- ARAF (101271966): serine/threonine-protein kinase A-Raf isoform X1 [K08845; EC 2.7.11.1]
- FOXO3 (101288204): LOW QUALITY PROTEIN: forkhead box protein O3 [K09408]
- DDB2 (101270094): DNA damage-binding protein 2 [K10140]
- BAK1 (101281395): bcl-2 homologous antagonist/killer isoform X2 [K14021]

Name of this pathway: Endometrial cancer - Orcinus orca (killer whale)
KEGG pathway oor05213
Class: Human Diseases > Cancer: specific types
